One subsystem of EMBL GEMs Demequina aestuarii NBRC 106260, a genome-scale metabolic model of Demequina aestuarii NBRC 106260: 5 reactions and 6 genes.
The model file names no subsystems; reactions are grouped by the subsystem or pathway that their identifiers have in BiGG, VMH, KEGG or MetaCyc, so a group may be only a fragment of its pathway.

1. Alanine racemase, EC 5.1.1.1
   L-Alanine <=> D-Alanine  (cytosol)
   Genes: WP_062131596.1

2. L-alanine transaminase, EC 2.6.1.2
   2-Oxoglutarate + L-Alanine <=> L-Glutamate + Pyruvate  (cytosol)
   Genes: WP_062137780.1

3. Aspartate transaminase, EC 2.6.1.1
   2-Oxoglutarate + L-Aspartate <=> L-Glutamate + Oxaloacetate  (cytosol)
   Genes: WP_062131429.1 or WP_062131859.1

4. L-asparaginase, EC 3.5.1.38
   L-Asparagine + H2O => L-Aspartate + Ammonium  (cytosol)
   Genes: WP_062136452.1

5. L-aspartate oxidase, EC 1.4.3.2
   L-Aspartate + H2O + O2 => Hydrogen peroxide + Ammonium + Oxaloacetate  (cytosol)
   Genes: WP_062136315.1

Subsystem: Alanine and Aspartate Metabolism